One subsystem of KBase model GCF_001269425.1, a genome-scale metabolic model of Candidatus Palibaumannia cicadellinicola: 18 reactions.
The model file names no subsystems; reactions are grouped by the subsystem or pathway that their identifiers have in BiGG, VMH, KEGG or MetaCyc, so a group may be only a fragment of its pathway.

1. D-glycero-beta-D-manno-heptose-7-phosphate aldose-ketose-isomerase, EC 5.3.1.28
   Sedoheptulose7-phosphate -> D-Glycero-D-manno-heptose7-phosphate  (cytosol)
   KEGG R09768

2. ATP:D-glycero-beta-D-manno-heptose 7-phosphate 1-phosphotransferase, EC 2.7.1.167
   ATP + D-Glycero-D-manno-heptose7-phosphate -> ADP + H+ + D-Glycero-D-manno-heptose1-7-bisphosphate  (cytosol)
   KEGG R05646

3. D-glycero-beta-D-manno-heptose 1,7-bisphosphate 7-phosphohydrolase, EC 3.1.3.82
   H2O + D-Glycero-D-manno-heptose1-7-bisphosphate -> Phosphate + D-Glycero-D-manno-heptose1-phosphate  (cytosol)
   KEGG R05647

4. ATP:D-glycero-beta-D-manno-heptose 1-phosphate adenylyltransferase, EC 2.7.7.70
   ATP + D-Glycero-D-manno-heptose1-phosphate -> PPi + ADP-D-glycero-D-manno-heptose  (cytosol)
   KEGG R05644

5. ADP-D-glycero-D-manno-heptose 6-epimerase, EC 5.1.3.20
   ADP-D-glycero-D-manno-heptose -> ADP-L-glycero-D-manno-heptose  (cytosol)
   KEGG R05176

6. phosphoenolpyruvate:D-arabinose-5-phosphate C-(1-carboxyvinyl)transferase (phosphate-hydrolysing, 2-carboxy-2-oxoethyl-forming), EC 2.5.1.55, 4.1.2.16
   H2O + Phosphoenolpyruvate + D-Arabinose5-phosphate -> Phosphate + 3-Deoxy-D-manno-octulosonate8-phosphate  (cytosol)
   KEGG R03254

7. 3-Deoxy-D-manno-octulosonate-8-phosphate 8-phosphohydrolase, EC 3.1.3.45
   H2O + 3-Deoxy-D-manno-octulosonate8-phosphate -> Phosphate + KDO  (cytosol)
   KEGG R03350

8. CTP:3-deoxy-D-manno-octulosonate cytidylyltransferase, EC 2.7.7.38
   CTP + KDO -> PPi + H+ + CMP-KDO  (cytosol)
   KEGG R03351

9. CMP-3-deoxy-D-manno-oct-2-ulosonate:lipid IVA 3-deoxy-D-manno-oct-2-ulosonate transferase, EC 2.4.99.12
   CMP-KDO + Lipid IV(A) -> CMP + H+ + KDO-lipid IV(A)  (cytosol)
   KEGG R04658

10. CMP-3-deoxy-D-manno-oct-2-ulosonate:(KDO)-lipid IVA 3-deoxy-D-manno-oct-2-ulosonate transferase, EC 2.4.99.13
   CMP-KDO + KDO-lipid IV(A) -> CMP + H+ + kdo2-lipid iva  (cytosol)
   KEGG R06285

11. Endotoxin Synthesis (lauroyl transferase), EC 2.3.1.-, 2.3.1.241
   kdo2-lipid iva + Dodecanoyl-ACP -> Lauroyl-KDO2-lipid IV(A) + ACP  (cytosol)
   KEGG R05146

12. Endotoxin Synthesis (myristoyl transferase), EC 2.3.1.-
   Lauroyl-KDO2-lipid IV(A) + Myristoyl-ACP -> kdo2-lipid a + ACP  (cytosol)
   KEGG R05075

13. (R)-3-Hydroxytetradecanoly-[acyl-carrier-protein]:UDP-N-acetyl-glucosamine 3-O-(3-hydroxytetradecanoyl)transferase, EC 2.3.1.129
   UDP-N-acetylglucosamine + H+ + HMA -> UDP-3-O-(beta-hydroxymyristoyl)-N-acetylglucosamine + ACP  (cytosol)
   KEGG R04567

14. UDP-3-O-[(3R)-3-hydroxymyristoyl]-N-acetylglucosamine amidohydrolase, EC 3.5.1.108
   H2O + UDP-3-O-(beta-hydroxymyristoyl)-N-acetylglucosamine -> Acetate + UDP-3-O-(beta-hydroxymyristoyl)-D-glucosamine  (cytosol)
   KEGG R04587

15. (3R)-3-hydroxymyristoyl-[acyl-carrier protein]:UDP-3-O-[(3R)-3-hydroxymyristoyl]-alpha-D-glucosamine N-acetyltransferase, EC 2.3.1.191
   UDP-3-O-(beta-hydroxymyristoyl)-D-glucosamine + HMA -> UDP-2,3-bis(3-hydroxytetradecanoyl)glucosamine + ACP  (cytosol)
   KEGG R04550

16. UDP-2,3-bis(3-hydroxytetradecanoyl)glucosamine:2,3-bis-(3-hydroxytetradecanoyl)-alpha-D-glucosaminyl-1-phosphate 2,3-bis(3-hydroxytetradecanoyl)-glucosaminyltransferase, EC 2.4.1.182
   UDP-2,3-bis(3-hydroxytetradecanoyl)glucosamine + Lipid X -> UDP + Lipid A disaccharide  (cytosol)
   KEGG R04606

17. ATP:2,3,2',3'-tetrakis(3-hydroxytetradecanoyl)-D-glucosaminyl-beta-D-1,6-glucosaminyl-alpha-phosphate 4-O'-phosphotransferase, EC 2.7.1.130
   ATP + Lipid A disaccharide -> ADP + H+ + Lipid IV(A)  (cytosol)
   KEGG R04657

18. UDP-2,3-bis[(3R)-3-hydroxymyristoyl]-alpha-D-glucosamine 2,3-bis[(3R)-3-hydroxymyristoyl]-beta-D-glucosaminyl 1-phosphate phosphohydrolase, EC 3.6.1.54
   H2O + UDP-2,3-bis(3-hydroxytetradecanoyl)glucosamine -> 2 H+ + UMP + Lipid X  (cytosol)
   KEGG R04549

Subsystem: Lipopolysaccharide biosynthesis